Gut microbiome atlas model msp_0609: genome-scale metabolic model of unclassified Bacteroides (metagenomic species pangenome msp_0609)
An automatically built model of a metagenomic species pangenome from the Human Gut Microbiome Atlas. It has no gene rules.

The model has 1726 reactions, 1637 metabolites and 0 genes. Metabolites by compartment: cytosol 1486, boundary 150, extracellularC 1.
The model file names no subsystems; reactions are grouped by the subsystem or pathway that their identifiers have in BiGG, VMH, KEGG or MetaCyc, so a group may be only a fragment of its pathway.

Subsystems (reactions, genes):
- Reactions with no subsystem: 523, 0
- Transport: 161, 0
- Exchange and demand reactions: 140, 0
- Purine metabolism: 74, 0
- Pyrimidine metabolism: 53, 0
- Fatty acid biosynthesis: 48, 0
- Porphyrin and chlorophyll metabolism: 34, 0
- Glycine, serine and threonine metabolism: 25, 0
- Arginine and proline metabolism: 20, 0
- Pentose and glucuronate interconversions: 20, 0
- Galactose metabolism: 20, 0
- Cysteine and methionine metabolism: 19, 0
- Nicotinate and nicotinamide metabolism: 18, 0
- Phenylalanine, tyrosine and tryptophan biosynthesis: 18, 0
- Aminoacyl-tRNA biosynthesis: 18, 0
- Alanine, aspartate and glutamate metabolism: 17, 0
- Glutathione metabolism: 17, 0
- Glycolysis / Gluconeogenesis: 16, 0
- Amino sugar and nucleotide sugar metabolism: 16, 0
- One carbon pool by folate: 16, 0
- Terpenoid backbone biosynthesis: 16, 0
- Lysine biosynthesis: 15, 0
- Ubiquinone and other terpenoid-quinone biosynthesis: 15, 0
- Pantothenate and CoA biosynthesis: 14, 0
- Starch and sucrose metabolism: 14, 0
- Folate biosynthesis: 14, 0
- Valine, leucine and isoleucine biosynthesis: 13, 0
- Pentose phosphate pathway: 13, 0
- Lipopolysaccharide biosynthesis: 13, 0
- Glycerophospholipid metabolism: 12, 0
- Riboflavin metabolism: 11, 0
- Pyruvate metabolism: 11, 0
- Vitamin B6 metabolism: 10, 0
- Thiamine metabolism: 10, 0
- Fructose and mannose metabolism: 10, 0
- Glycerolipid metabolism: 10, 0
- Histidine metabolism: 10, 0
- Fatty Acid Degradation: 10, 0
- Drug metabolism - other enzymes: 10, 0
- Citrate cycle (TCA cycle): 9, 0
- Propanoate metabolism: 9, 0
- Peptidoglycan biosynthesis: 9, 0
- Streptomycin biosynthesis: 8, 0
- Glyoxylate and dicarboxylate metabolism: 8, 0
- Butanoate metabolism: 8, 0
- Nitrogen metabolism: 7, 0
- Valine, leucine and isoleucine degradation: 7, 0
- Sphingolipid metabolism: 7, 0
- Inositol phosphate metabolism: 6, 0
- Tryptophan metabolism: 5, 0
- Biotin metabolism: 5, 0
- Cyanoamino acid metabolism: 5, 0
- Sulfur metabolism: 4, 0
- Methane metabolism: 4, 0
- Phenylalanine metabolism: 4, 0
- Primary bile acid biosynthesis: 4, 0
- Steroid hormone biosynthesis: 4, 0
- D-Glutamine and D-glutamate metabolism: 3, 0
- beta-Alanine metabolism: 3, 0
- Phosphonate and phosphinate metabolism: 3, 0
- Tyrosine metabolism: 3, 0
- Ascorbate and aldarate metabolism: 3, 0
- Selenocompound metabolism: 3, 0
- Chloroalkane and chloroalkene degradation: 3, 0
- alpha-Linolenic acid metabolism: 3, 0
- Nitrotoluene degradation: 3, 0
- Geraniol degradation: 3, 0
- Drug metabolism - cytochrome P450: 3, 0
- Taurine and hypotaurine metabolism: 2, 0
- D-Alanine metabolism: 2, 0
- Synthesis and degradation of ketone bodies: 2, 0
- Carbon fixation in photosynthetic organisms: 2, 0
- L-idonate degradation: 2, 0
- Phenylpropanoid biosynthesis: 2, 0
- Aminobenzoate degradation: 2, 0
- Butirosin and neomycin biosynthesis: 2, 0
- Naphthalene degradation: 2, 0
- Metabolism of xenobiotics by cytochrome P450: 2, 0
- glycine betaine biosynthesis IV (from glycine): 2, 0
- Ether lipid metabolism: 2, 0
- Lipoic acid metabolism: 2, 0
- superpathway of fatty acid biosynthesis II (plant): 2, 0
- (aminomethyl)phosphonate degradation: 1, 0
- Tropane, piperidine and pyridine alkaloid biosynthesis: 1, 0
- pyruvate fermentation to acetate and lactate I: 1, 0
- superoxide radicals degradation: 1, 0
- glucose and glucose-1-phosphate degradation: 1, 0
- superpathway of chorismate metabolism: 1, 0
- S-methyl-5-thio-alpha-D-ribose 1-phosphate degradation II: 1, 0
- beta-alanine biosynthesis II: 1, 0
- choline-O-sulfate degradation: 1, 0
- superpathway of (Kdo)2-lipid A biosynthesis: 1, 0
- D-arabinose degradation II: 1, 0
- sedoheptulose bisphosphate bypass: 1, 0
- homospermidine biosynthesis: 1, 0
- Retinol metabolism: 1, 0
- L-lysine biosynthesis I: 1, 0
- C5-Branched dibasic acid metabolism: 1, 0
- Lysine degradation: 1, 0
- Benzoate degradation: 1, 0
- superpathway of seleno-compound metabolism: 1, 0
- lactose degradation II: 1, 0
- Polycyclic aromatic hydrocarbon degradation: 1, 0
- poly(ribitol phosphate) wall teichoic acid biosynthesis I (B. subtilis): 1, 0
- Biosynthesis of ansamycins: 1, 0
- Carotenoid biosynthesis: 1, 0
- colanic acid building blocks biosynthesis: 1, 0
- long-chain fatty acid activation: 1, 0
- N-Glycan biosynthesis: 1, 0
- S-adenosyl-L-methionine cycle I: 1, 0
- Fatty acid elongation: 1, 0
- Glycosphingolipid biosynthesis - ganglio series: 1, 0
- Penicillin and cephalosporin biosynthesis: 1, 0
- UREA CYCLE: 1, 0
- vancomycin resistance I: 1, 0
- Biosynthesis of unsaturated fatty acids: 1, 0
- Styrene degradation: 1, 0
- enterobacterial common antigen biosynthesis: 1, 0
- superpathway of cytosolic glycolysis (plants), pyruvate dehydrogenase and TCA cycle: 1, 0
- palmitate biosynthesis I (animals and fungi): 1, 0
- superpathway of branched chain amino acid biosynthesis: 1, 0
- spermine and spermidine degradation I: 1, 0
- superpathway of phospholipid biosynthesis I (bacteria): 1, 0
- fructoselysine and psicoselysine degradation: 1, 0
- Flavone and flavonol biosynthesis: 1, 0
- 1,5-anhydrofructose degradation: 1, 0
- sulfide oxidation III (persulfide dioxygenase): 1, 0
- ketogluconate metabolism: 1, 0
- ATP biosynthesis: 1, 0
- L-leucine degradation I: 1, 0

Biomass reaction Biomass_Bacteria: 54.613 H2O + 59.98 ATP + 0.001787 NAD + 4.5e-05 NADH + 0.000335 NADPH + 0.000112 NADP + 0.000168 CoA + 0.01128 NH3 + 0.000223 FAD + 0.000223 Pyridoxal phosphate + 0.000223 S-Adenosyl-L-methionine + 0.000279 Acetyl-CoA + 0.2557 L-Glutamate + 0.000223 Heme + 0.003008 Mn2+ + 0.5953 Glycine + 0.003008 Zn2+ + 0.4991 L-Alanine + 0.2091 GTP + 0.3334 L-Lysine + 0.2342 L-Aspartate + 0.000223 GSH + 0.00376 Sulfate + 0.2874 L-Arginine + 0.1298 CTP + 0.2557 L-Glutamine + 0.2097 L-Serine + 0.000223 TPP + 0.003008 Cu2+ + 0.1493 L-Methionine + 0.1401 UTP + 0.004512 Ca2+ + 0.05523 L-Tryptophan + 0.18 L-Phenylalanine + 0.134 L-Tyrosine + 3.1e-05 Malonyl-CoA + 9.8e-05 Succinyl-CoA + 0.08899 L-Cysteine + 0.000223 Tetrahydrofolate + 0.004512 Cl- + 0.4378 L-Leucine + 0.02481 dATP + 0.03327 Putrescine + 0.0921 L-Histidine + 0.000223 5-10-Methylenetetrahydrofolate + 0.2148 L-Proline + 0.2342 L-Asparagine + 0.003008 Co2+ + 0.4119 L-Valine + 0.2465 L-Threonine + 0.000223 10-Formyltetrahydrofolate + 0.000223 Chorismate + 0.000223 Riboflavin + 0.02561 dGTP + 0.007519 Mg + 0.006744 Spermidine + 0.2823 L-Isoleucine + 0.000223 5-Methyltetrahydrofolate + 0.02561 dCTP + 0.02481 TTP + 0.000223 Siroheme + 5.5e-05 Bactoprenyl diphosphate + 0.006767 Fe2+ + 0.006767 fe3 + 0.001345 two linked disacharide tripeptide murein units (uncrosslinked, middle of chain) + 0.000605 two disacharide linked murein units, tripeptide crosslinked tetrapeptide (A2pm->D-ala) (middle of chain) + 0.005381 two linked disacharide tetrapeptide murein units (uncrosslinked, middle of chain) + 0.005448 two disacharide linked murein units, tetrapeptide corsslinked tetrapeptide (A2pm->D-ala) (middle of chain) + 0.000673 three disacharide linked murein units (tetrapeptide crosslinked tetrapeptide (A2pm->D-ala) & tetrapeptide corsslinked tetrapeptide (A2pm->D-ala)) (middle of chain) => 59.81 ADP + 58.8062 Phosphate + 0.7498 PPi + 59.81 H+ + Biomass